Protein modification > targeting peptide maturation > plastid > plastidial inner envelope protease (AraSP)
Physcomitrium patens, MapMan bin assignment (PLAZA 5.0)

Identifier: 18.11.3.2
Parent bin: Protein modification > targeting peptide maturation > plastid

Genes assigned to this bin (3):
- LOC112295010 (uncharacterized LOC112295010)
- LOC112296154 (uncharacterized LOC112296154)
- LOC112287002 (uncharacterized LOC112287002)
